Target: Fgf4
Organism: Rattus norvegicus (translated from human by orthology)
Evidence: text mining, prediction, high-throughput screens or automatic expansion of pathway diagrams; not curated as such by hand
Identifier: F1LSQ8

Text-mined or predicted regulation:
A6IGC9 induces transcription of Fgf4 [ExTRI; PMID 10985858]
A6JFJ9 induces transcription of Fgf4 [ExTRI; PMID 7590241]
A6JX14 induces transcription of Fgf4 [ExTRI, GEREDB; PMID 11733503]
Gata3 induces transcription of Fgf4 [ExTRI; PMID 20726774]
Myod1 induces transcription of Fgf4 [ExTRI; PMID 10985858]
Nfya induces transcription of Fgf4 [GEREDB; PMID 9322240]
Nr6a1 induces transcription of Fgf4 [ExTRI; PMID 16166633]
Patz1 induces transcription of Fgf4 [GEREDB; PMID 10669750]
Sp1 (Transcription factor Sp1) induces transcription of Fgf4 [ExTRI; PMID 15803454]
Sp3 induces transcription of Fgf4 [ExTRI; PMID 15803454]
Zfp42 induces transcription of Fgf4 [ExTRI; PMID 22378194]
Zfp42 induces transcription of Fgf4 [ExTRI; PMID 22378194]
Znf143 (Zinc finger protein 143) induces transcription of Fgf4 [ExTRI; PMID 22378194]
Transcription factors without a cited paper, each regulates transcription of Fgf4: Egr1 [PAZAR, DoRothEA confidence D]; Mbd2, Prdm14 [ReMap, DoRothEA confidence D]